Gut microbiome atlas model msp_1063c: Propanoate metabolism
Organism: Peptostreptococcus sp. MV1 (metagenomic species pangenome msp_1063c)
5 reactions.
The model file names no subsystems; reactions are grouped by the subsystem or pathway that their identifiers have in BiGG, VMH, KEGG or MetaCyc, so a group may be only a fragment of its pathway.

1. Acetoacetyl-CoA:acetate CoA-transferase (rxn00990), EC 2.8.3.8
   Acetate + Acetoacetyl-CoA <=> Acetyl-CoA + Acetoacetate  (cytosol)

2. Acetyl-CoA:formate C-acetyltransferase (rxn04794), EC 2.3.1.54
   CoA + 2-Oxobutyrate => Formate + Propionyl-CoA  (cytosol)

3. acetyl-CoA:phosphate acetyltransferase (rxn00670), EC 2.3.1.8
   Phosphate + H+ + Propionyl-CoA <=> CoA + Propionyl phosphate  (cytosol)

4. ATP:acetate phosphotransferase (rxn00985), EC 2.7.2.1, 2.7.2.15
   ADP + Propionyl phosphate => ATP + H+ + Propionate  (cytosol)

5. Acetyl-CoA:propanoate CoA-transferase (rxn01056), EC 2.8.3.1
   Propionate + Lactoyl-CoA <=> Propionyl-CoA + L-Lactate  (cytosol)